MapMan bin: Lipid metabolism > sphingolipid biosynthesis > glycosylinositol phosphorylceramide (GIPC) biosynthesis > inositol phosphorylceramide glucuronosyltransferase (IPUT1)
Species: Brassica oleracea
Database: MapMan bin assignment (PLAZA 5.0)
Identifier: 5.4.14.2
Parent bin: Lipid metabolism > sphingolipid biosynthesis > glycosylinositol phosphorylceramide (GIPC) biosynthesis

Genes assigned to this bin (3):
- BolC3t13517H
- BolC2t06899H
- BolC1t05753H
